Butanoate metabolism in Hyphomicrobium nitrativorans NL23
Subsystem of EMBL GEMs Hyphomicrobium nitrativorans NL23, a genome-scale metabolic model of Hyphomicrobium nitrativorans NL23. It holds 3 reactions and 3 genes.
The model file names no subsystems; reactions are grouped by the subsystem or pathway that their identifiers have in BiGG, VMH, KEGG or MetaCyc, so a group may be only a fragment of its pathway.

1. Acetoin dehydrogenase (ACTD), EC 1.1.1.303
   NAD+ + R Acetoin → H+ + NADH + Diacetyl  (cytosol)
   Genes: WP_023785863.1

2. Acetoin dehydrogenase (ACTDa)
   NADP+ + R Acetoin → H+ + NADPH + Diacetyl  (cytosol)
   Genes: WP_023785863.1

3. HCO3 equilibration reaction (HCO3E), EC 4.2.1.1
   CO2 + H2O ⇌ H+ + Bicarbonate  (cytosol)
   Genes: WP_023785786.1 or WP_023787068.1 (can also be spontaneous)

Genes: WP_023785863.1, WP_023785786.1, WP_023787068.1